Myo-inositol biosynthesis in Uria aalge

Class: Polyol metabolism. Proteins placed by automatic annotation (unreviewed entries).

Sub-pathway: myo-inositol from D-glucose 6-phosphate
Step 1 of 2: inositol-3-phosphate synthase (EC 5.5.1.4). Genes: Isyna1a (URIAAL_R14755, A0A7L3TWD7)
  D-glucose 6-phosphate = 1D-myo-inositol 3-phosphate [RHEA:10716]
Step 2 of 2: inositol-phosphate phosphatase (EC 3.1.3.25). Genes: Impa2 (URIAAL_R12467, A0A7L3TZV4)
  a myo-inositol phosphate + H2O = myo-inositol + phosphate [RHEA:24056]

Not placed at a step:
Other members. Genes: Impa1 (URIAAL_R13693, A0A7L3U042)
